Organism: Caenorhabditis elegans

Inferred computationally, by protein orthology, from the curated human pathway; names of forms and residue numbers follow that pathway's proteins.

Steps (the source gives no order):

Step 1: Inactivation of Myt1 kinase
Inputs: ATP + PKMYT1 (wee-1.3)
Outputs: ADP + p-PKMYT1 (wee-1.3)
Compartment: nucleoplasm
Catalysed by: p-T210-PLK1 (plk-2), protein serine/threonine kinase activity (EC 2.7.11.-)
Where:
  p-PKMYT1 (wee-1.3): with phosphorylated residue
  p-T210-PLK1 (plk-2): with O-phospho-L-threonine at 210
PMID: 12738781, 15692562
Follows, from another pathway: Cytosolic PLK1 translocates to the nucleus
Leads on, in another pathway, to: Dephosphorylation of cytoplasmic Cyclin B1/B2:phospho-Cdc2 (Thr 14, Tyr 15) complexes by CDC25B

Step 2: Activation of Cdc25C
Inputs: ATP + Homologues of CDC25C
Outputs: Homologues of p-S198-CDC25C + ADP
Compartment: cytosol
Catalysed by: p-T210-PLK1 (plk-2), protein serine/threonine kinase activity (EC 2.7.11.-)
Where:
  Homologues of CDC25C = any of cdc-25.1(1-473), cdc-25.2(1-473), cdc-25.3(1-473), cdc-25.4(1-473)
  Homologues of p-S198-CDC25C = any of phospho-cdc-25.1(1-473) {O-phospho-L-serine at 198}, phospho-cdc-25.2(1-473) {O-phospho-L-serine at 198}, phospho-cdc-25.3(1-473) {O-phospho-L-serine at 198}, phospho-cdc-25.4(1-473) {O-phospho-L-serine at 198}
PMID: 11408585, 8703070, 11897663
Leads on, in another pathway, to: Translocation of active Cdc25C to the nucleus; Translocation of Cdc25 to the nucleus

Participating genes (6): cdc-25.1, cdc-25.2, cdc-25.3, cdc-25.4, plk-2, wee-1.3

These steps make up the pathway: Polo-like kinase mediated events
Reactome R-CEL-156711; GO: regulation of cell cycle (GO:0051726)

Part of: G2/M Transition

PMID: 15692562, 23109430, 15070733, 15654331, 19160488, 22391450